Carbohydrate-active enzymes of one genome, by CAZy family (locus or protein name [GenBank protein]).
Glycoside Hydrolases (GH) in 2 proteins; GlycosylTransferases (GT) in 6 proteins; Carbohydrate Esterases (CE) in 1 proteins; Carbohydrate-Binding Modules (CBM) in 1 proteins

GH23+CBM50+CBM50 (1): CKBE_00015 (MltD) [AFZ83204.1]
GH103 (1): CKBE_00705 [AFZ83895.1]
GT19 (1): CKBE_00452 (LpxB) [AFZ83641.1]
GT28 (1): CKBE_00686 (MurG) [AFZ83876.1]
GT30 (1): CKBE_00109 (fragment) [AFZ83298.1]
GT51 (1): CKBE_00119 (fragment) [AFZ83308.1]
GT104 (1): CKBE_00327 [AFZ83516.1]
GT119 (1): CKBE_00079 (MrdB) [AFZ83268.1]
CE11 (1): CKBE_00682 (LpxC) (fragment) [AFZ83872.1]

This is Candidatus Kinetoplastidibacterium blastocrithidiae (ex Strigomonas culicis) isolate RC12.